Organism: Musa acuminata
Source: MapMan bin assignment (PLAZA 5.0)

Regulatory factor (2):
Ma11_g00020, Ma11_g21590

MapMan bin: Coenzyme metabolism > chlorophyll metabolism > chlorophyll homeostasis
Identifier: 7.13.3
Parent bin: Coenzyme metabolism > chlorophyll metabolism
Child terms with annotated genes: Coenzyme metabolism > chlorophyll metabolism > chlorophyll homeostasis > regulatory factor (BCM) (2)
